Organism: Homo sapiens
Evidence: text mining, prediction, high-throughput screens or automatic expansion of pathway diagrams; not curated as such by hand

Text-mined or predicted regulation:
- Transcription factors without a cited paper, each regulates transcription of [this gene product]: CEBPA, CTCF, EGR1, ESR1, FOS, FOXA1, TFAP2C, ZNF263 [PAZAR, DoRothEA confidence D]; HNF4A [HOCOMOCO, PAZAR, DoRothEA confidence C]

Intercellular roles and location: cell surface, receptor, transmembrane

Target: SLC49A3
Identifier: Q6UXD7
Protein name: Solute carrier family 49 member A3